A KEGG organism pathway
Organism: Cryptotermes secundus (drywood termite) (Eukaryotes > Animals > Insects > other Insecta)
The steps and any description are KEGG's general ones. This genome's genes are matched to them by orthology.

## Interactions and regulation (reference wiring, genes placed by orthology)
- fj inhibits ds.
- ds binds ft.
- ft indirectly inhibits dachs.
- dco activates ft by phosphorylation.
- l(2)gl inhibits aPKC.
- Gug binds ft.
- app indirectly activates dachs.
- fj activates ft.

## Genes
- fj (111870172): extracellular serine/threonine protein kinase four-jointed [K16674]
- ds (111862076): protein dachsous [K16507]
- ft (111867575): cadherin-related tumor suppressor [K16669]
- dco (111873129): casein kinase I isoform X1 [K08960; EC 2.7.11.1]
- Gug (111861448): arginine-glutamic acid dipeptide repeats protein isoform X1 [K05628]
- app (111869308): probable palmitoyltransferase ZDHHC14 isoform X1 [K16675; EC 2.3.1.225]
- 111874037: lipoma-preferred partner homolog [K16676]
- dachs (111863107): myosin-I heavy chain [K16677]
- l(2)gl (111870018): lethal(2) giant larvae protein homolog 1 isoform X1 [K06094]
- aPKC (111863176): atypical protein kinase [K06069; EC 2.7.11.13]

The pathway described above: Hippo signaling pathway - fly - Cryptotermes secundus (drywood termite)
KEGG pathway csec04391
Class: Environmental Information Processing > Signal transduction

Hippo signaling is an evolutionarily conserved signaling pathway that controls organ size during development from flies to humans. The core of the drosophila pathway is a kinase cascade consisting of four proteins including Hippo, Salvador, Warts and Mats. Upon activation by stimuli such as high cell density in cell culture, the Hippo pathway kinase cascade phosphorylates and inhibits the transcriptional co-activator Yorkie, thereby promoting cell apoptosis and restricting organ size overgrowth. When the Hippo pathway is inactivated, Yorkie translocates into the nucleus to bind to transcriptional factors to promote cell growth and proliferation.
